Gluconeogenesis in Pseudomonas borbori

Class: Carbohydrate biosynthesis. Proteins placed by automatic annotation (unreviewed entries).

Member: pyruvate, water dikinase (EC 2.7.9.2). Genes: SAMN05216190_11127 (A0A1I5QM09)
  pyruvate + ATP + H2O = phosphoenolpyruvate + AMP + phosphate + 2 H(+) [RHEA:11364]
Member: glucose-6-phosphate isomerase (EC 5.3.1.9). Genes: pgi (SAMN05216190_11263, A0A1I5R4U3), pgi (SAMN05216190_11938, A0A1I5TA86)
  alpha-D-glucose 6-phosphate = beta-D-fructose 6-phosphate [RHEA:11816]
Member: triose-phosphate isomerase (EC 5.3.1.1). Genes: tpiA (SAMN05216190_11920, A0A1I5T8Q9)
  D-glyceraldehyde 3-phosphate = dihydroxyacetone phosphate [RHEA:18585]
Member: phosphoenolpyruvate carboxykinase (ATP) (EC 4.1.1.49). Genes: pckA (SAMN05216190_11740, A0A1I5SRZ4)
  oxaloacetate + ATP = phosphoenolpyruvate + ADP + CO2 [RHEA:18617]
